Vibrio cholerae MJ-1236
=======================

Carbohydrate-active enzymes of this genome, by CAZy family (locus or protein name [GenBank protein]).
Taxonomy ID: 593588
Lineage: cellular organisms; Bacteria; Pseudomonadati; Pseudomonadota; Gammaproteobacteria; Vibrionales; Vibrionaceae; Vibrio; Vibrio cholerae; Vibrio cholerae O1
Glycoside Hydrolases (GH) in 37 proteins; GlycosylTransferases (GT) in 23 proteins; Polysaccharide Lyases (PL) in 1 proteins; Carbohydrate Esterases (CE) in 5 proteins; Auxiliary Activitys (AA) in 2 proteins; Carbohydrate-Binding Modules (CBM) in 17 proteins

GH1
  VCD_002817 [ACQ60979.1]
GH2
  VCD_002010 [ACQ60179.1]
GH3
  VCD_003629 [ACQ61785.1]
GH4
  VCD_003066 [ACQ61226.1]
GH9
  VCD_003794 [ACQ61950.1]
GH13
  VCD_003421 [ACQ61581.1]
  VCD_000004 [ACQ61974.1]
  VCD_000470 [ACQ62432.1]
GH18+CBM5
  VCD_000206 [ACQ62174.1]
  VCD_003268 [ACQ61428.1]
GH19+CBM5
  VCD_003557 [ACQ61713.1]
GH20
  VCD_002121 [ACQ60288.1]
  VCD_003796 [ACQ61952.1]
GH23
  VCD_001157 [ACQ59334.1]
  VCD_003622 [ACQ61778.1]
  VCD_003462 [ACQ61622.1]
GH23+CBM50+CBM50+CBM50
  VCD_002103 [ACQ60270.1]
GH24
  VCD_002176 [ACQ60343.1]
GH32
  VCD_000667 [ACQ62627.1]
GH36
  VCD_002687 (fragment) [ACQ60851.1]
  VCD_002688 (fragment) [ACQ60852.1]
GH73
  VCD_002146 [ACQ60313.1]
GH77
  VCD_000218 [ACQ62186.1]
GH94
  VCD_003797 [ACQ61953.1]
GH102
  VCD_002031 [ACQ60200.1]
GH103
  VCD_002409 [ACQ60575.1]
GH186
  VCD_003062 [ACQ61222.1]
GHnc
  VCD_003665 [ACQ61821.1]
  VCD_002916 [ACQ61076.1]
  VCD_002350 [ACQ60517.1]
  VCD_003388 [ACQ61548.1]
GT1
  VCD_001869 [ACQ60038.1]
GT2
  VCD_001392 [ACQ59561.1]
  VCD_003063 [ACQ61223.1]
GT4
  VCD_001362 [ACQ59533.1]
  VCD_003409 [ACQ61569.1]
  VCD_003414 [ACQ61574.1]
GT4+CE4
  VCD_001378 [ACQ59547.1]
GT5
  VCD_002652 [ACQ60818.1]
GT9
  VCD_001391 [ACQ59560.1]
  VCD_001381 [ACQ59550.1]
  VCD_001393 [ACQ59562.1]
GT19
  VCD_002094 [ACQ60261.1]
GT26
  VCD_003407 [ACQ61567.1]
GT28
  VCD_001952 [ACQ60121.1]
GT30
  VCD_001384 [ACQ59553.1]
GT32
  VCD_001383 [ACQ59552.1]
GT35
  VCD_000219 [ACQ62187.1]
GT51
  VCD_003807 [ACQ61963.1]
  VCD_001728 [ACQ59897.1]
GT119
  VCD_001951 [ACQ60120.1]
  VCD_003387 [ACQ61547.1]
GT121
  VCD_001380 [ACQ59549.1]
GTnc
  VCD_003015 [ACQ61175.1]
PLnc
  VCD_003405 [ACQ61565.1]
CE4+CBM12+CBM12
  VCD_003070 [ACQ61230.1]
CE9
  VCD_002588 [ACQ60754.1]
  VCD_003344 [ACQ61504.1]
CE11
  VCD_001957 [ACQ60126.1]
AA10+CBM5
  VCD_000106 [ACQ62076.1]
AA10+CBM73
  VCD_000513 [ACQ62475.1]
CBM5+CBM73+GH18
  VCD_002412 [ACQ60578.1]
CBM5+GH18
  VCD_000618 [ACQ62580.1]
CBM40+GH33+CBMnc+GH33
  VCD_002587 [ACQ60753.1]
CBM41+CBM41
  VCD_001668 [ACQ59837.1]
CBM48+GH13
  VCD_000312 [ACQ62280.1]
  VCD_000217 [ACQ62185.1]
  VCD_001667 (fragment) [ACQ59836.1]
CBM50+CBM50+CBM50
  VCD_001279 [ACQ59452.1]